Galactose metabolism in Nocardioides agri

Class: Carbohydrate metabolism. Proteins placed by automatic annotation (unreviewed entries).

Member: UDP-glucose 4-epimerase (EC 5.1.3.2). Genes: galE (GON03_09360, A0A6L6XQ40)
  UDP-alpha-D-glucose = UDP-alpha-D-galactose [RHEA:22168]
